# Cell division > DNA replication > maturation > auxiliary factor (JHS1/DNA2)

Organism: Glycine max
Source: MapMan bin assignment (MapMan store resource 533)

Genes assigned to this bin (1):
- LOC100799415 (DNA replication ATP-dependent helicase/nuclease JHS1)

Identifier: 13.1.4.4
Parent bin: Cell division > DNA replication > maturation
